Secondary metabolism > terpenoids > mevalonate pathway > mevalonate diphosphate decarboxylase
Eragrostis curvula, MapMan bin assignment (PLAZA 5.0)

Identifier: 9.1.1.6
Parent bin: Secondary metabolism > terpenoids > mevalonate pathway

Genes assigned to this bin (1):
- EJB05_18951
